Folate biosynthesis in Nostoc azollae 0708

Genome GCF_000196515.1 (Cyanobacteriota); 7 of 9 orthologous groups present.

- FolE, GTP cyclohydrolase I (COG0302; EC 3.5.4.16): AAZO_RS15965 (WP_013192039.1, 235 aa)
- NIF3, GTP cyclohydrolase II (COG0327; EC 3.5.4.16): AAZO_RS18150 (WP_013192359.1, 263 aa)
- FolB, Dihydroneopterin aldolase (COG1539; EC 4.1.2.25): AAZO_RS04470 (WP_013190341.1, 119 aa)
- FolK, 7,8-dihydro-6-hydroxymethylpterin-pyrophosphokinase (COG0801; EC 2.7.6.3): AAZO_RS22415 (WP_266889731.1, 175 aa)
- FolP, Dihydropteroate synthase (COG0294; EC 2.5.1.15): AAZO_RS05215 (WP_013190450.1, 282 aa), AAZO_RS15210 (WP_041643210.1, 127 aa)
- FolC, Folylpolyglutamate synthase/Dihydrofolate synthase (COG0285; EC 6.3.2.12;EC 6.3.2.17): AAZO_RS01535 (WP_013189928.1, 438 aa)
- FolA, Dihydrofolate reductase (COG0262; EC 1.5.1.3): AAZO_RS08995 (WP_013190999.1, 166 aa)
Not found in this genome: FolE2 (COG1469), PhoA (COG1785)
